# Redox homeostasis > ascorbate-based redox regulation > ascorbate metabolism > L-gulose and D-gluconorate biosynthesis pathways > L-gulono-1,4-lactone oxidase (GULLO)

Organism: Brassica oleracea
Source: MapMan bin assignment (PLAZA 5.0)

Genes assigned to this bin (8):
- BolC9t59356H
- BolC9t57654H
- BolC9t57652H
- BolC2t06465H
- BolC2t07636H
- BolC4t21775H
- BolC2t06469H
- BolC4t21774H

Identifier: 10.5.6.2.1
Parent bin: Redox homeostasis > ascorbate-based redox regulation > ascorbate metabolism > L-gulose and D-gluconorate biosynthesis pathways
